Cell cycle organisation > cytokinesis > preprophase microtubule organization > TON1-TRM-PP2A (TTP) preprophase band formation complex > PP2A-phosphatase regulatory component TON2/FASS
Vanilla planifolia, MapMan bin assignment (PLAZA 5.0)

Identifier: 13.4.1.2.5
Parent bin: Cell cycle organisation > cytokinesis > preprophase microtubule organization > TON1-TRM-PP2A (TTP) preprophase band formation complex

Genes assigned to this bin (1):
- HPP92_016927
